Peroxisome - Campylobacter mucosalis
KEGG pathway cmuc04146
Organism: Campylobacter mucosalis (Prokaryotes > Bacteria > Campylobacterota > Campylobacter)
Projected from a reference pathway through KEGG orthologs, so not all of it need apply to this organism.
Class: Cellular Processes > Transport and catabolism

Peroxisomes are essential organelles that play a key role in redox signalling and lipid homeostasis. They contribute to many crucial metabolic processes such as fatty acid oxidation, biosynthesis of ether lipids and free radical detoxification. The biogenesis of peroxisomes starts with the early peroxins PEX3, PEX16 and PEX19 and proceeds via several steps. The import of membrane proteins into peroxisomes needs PEX19 for recognition, targeting and insertion via docking at PEX3. Matrix proteins in the cytosol are recognized by peroxisomal targeting signals (PTS) and transported to the docking complex at the peroxisomal membrane. Peroxisomes' deficiencies lead to severe and often fatal inherited peroxisomal disorders (PD). PDs are usually classified in two groups. The first group is disorders of peroxisome biogenesis which include Zellweger syndrome, and the second group is single peroxisomal enzyme deficiencies.

Genes:
CMCT_1677: long-chain-fatty-acid--CoA ligase/synthetase [K01897; EC 6.2.1.3]
icd (CMCT_0837): isocitrate dehydrogenase, monomeric [K00031; EC 1.1.1.42]
sodC (CMCT_0858): superoxide dismutase (Cu-Zn) [K04565; EC 1.15.1.1]
sodB (CMCT_1741): superoxide dismutase (Fe) [K04564; EC 1.15.1.1]
